# RNA processing > pre-mRNA splicing > U1/U2/U4/U5-associated Sm accessory ribonucleoprotein complex > component Sm-F

Organism: Daucus carota
Source: MapMan bin assignment (PLAZA 5.0)

Genes assigned to this bin (1):
- DCAR_012974

Identifier: 16.2.2.6
Parent bin: RNA processing > pre-mRNA splicing > U1/U2/U4/U5-associated Sm accessory ribonucleoprotein complex
